A KEGG organism pathway
Organism: Pandoraea pnomenusa RB38 (Prokaryotes > Bacteria > Betaproteobacteria > Pandoraea)
Projected from a reference pathway through KEGG orthologs, so not all of it need apply to this organism.

[Reaction sequence 1 (genes listed for only part of it)]
1. D-Erythrose 4-phosphate <=> 4-Phospho-D-erythronate. Reaction R01825. No gene is listed for this step.
2. 4-Phospho-D-erythronate <=> 2-Oxo-3-hydroxy-4-phosphobutanoate. Reaction R04210. No gene is listed for this step.
3. 2-Oxo-3-hydroxy-4-phosphobutanoate <=> O-Phospho-4-hydroxy-L-threonine. O-Phospho-4-hydroxy-L-threonine + 2-Oxoglutarate <=> 2-Oxo-3-hydroxy-4-phosphobutanoate + L-Glutamate (R05085, EC 2.6.1.52). Catalysed by phosphoserine aminotransferase: DA70_10235.
4. O-Phospho-4-hydroxy-L-threonine => 2-Amino-3-oxo-4-phosphonooxybutyrate. O-Phospho-4-hydroxy-L-threonine + NAD+ <=> 2-Amino-3-oxo-4-phosphonooxybutyrate + NADH + H+ (R05681, EC 1.1.1.262). Catalysed by 4-hydroxythreonine-4-phosphate dehydrogenase: pdxA (DA70_19500).
5. 2-Amino-3-oxo-4-phosphonooxybutyrate => 3-Amino-2-oxopropyl phosphate. 2-Amino-3-oxo-4-phosphonooxybutyrate <=> 3-Amino-2-oxopropyl phosphate + CO2 (R07406, EC 1.1.1.262). Catalysed by 4-hydroxythreonine-4-phosphate dehydrogenase: pdxA.
6. 3-Amino-2-oxopropyl phosphate => Pyridoxine phosphate. 3-Amino-2-oxopropyl phosphate + 1-Deoxy-D-xylulose 5-phosphate <=> Pyridoxine phosphate + Orthophosphate + 2 H2O (R05838, EC 2.6.99.2). Catalysed by pyridoxine 5-phosphate synthase: DA70_20580.
7. Pyridoxine phosphate => Pyridoxal phosphate. Pyridoxine phosphate + Oxygen <=> Hydrogen peroxide + Pyridoxal phosphate (R00278, EC 1.4.3.5). Catalysed by pyridoxamine 5'-phosphate oxidase: DA70_23360.

[Further reactions]
  O-Phospho-4-hydroxy-L-threonine => 4-Hydroxy-L-threonine. O-Phospho-4-hydroxy-L-threonine + H2O <=> 4-Hydroxy-L-threonine + Orthophosphate (R05086, EC 4.2.3.1). Catalysed by threonine synthase: DA70_05510, DA70_13835.
  Pyridoxine <=> Pyridoxal. Pyridoxine + NADP+ <=> Pyridoxal + NADPH + H+ (R01708, EC 1.1.1.65). Catalysed by pyridoxine 4-dehydrogenase: DA70_05480.
  Pyridoxal => Pyridoxal phosphate. ATP + Pyridoxal <=> ADP + Pyridoxal phosphate (R00174, EC 2.7.1.35). Catalysed by pyridoxine kinase: DA70_06055.
  4-Pyridoxate => 2-Methyl-3-hydroxy-5-formylpyridine-4-carboxylate. 4-Pyridoxate + Acceptor <=> 2-Methyl-3-hydroxy-5-formylpyridine-4-carboxylate + Reduced acceptor (R02993, EC 1.1.99.42). Catalysed by 4-pyridoxate dehydrogenase: DA70_00425.
  Pyridoxine <=> Pyridoxal. Pyridoxine + Oxygen <=> Pyridoxal + Hydrogen peroxide (R01711, EC 1.4.3.5). Catalysed by pyridoxamine 5'-phosphate oxidase: DA70_23360.
  Pyridoxine => Pyridoxine phosphate. ATP + Pyridoxine <=> ADP + Pyridoxine phosphate (R01909, EC 2.7.1.35). Catalysed by pyridoxine kinase: DA70_06055.
  Pyridoxamine phosphate => Pyridoxal phosphate. Pyridoxamine phosphate + H2O + Oxygen <=> Pyridoxal phosphate + Ammonia + Hydrogen peroxide (R00277, EC 1.4.3.5). Catalysed by pyridoxamine 5'-phosphate oxidase: DA70_23360.
  Pyridoxamine <=> Pyridoxal. Pyridoxamine + H2O + Oxygen <=> Pyridoxal + Ammonia + Hydrogen peroxide (R01710, EC 1.4.3.5). Catalysed by pyridoxamine 5'-phosphate oxidase: DA70_23360.
  Pyridoxamine => Pyridoxamine phosphate. ATP + Pyridoxamine <=> ADP + Pyridoxamine phosphate (R02493, EC 2.7.1.35). Catalysed by pyridoxine kinase: DA70_06055.

Name of this pathway: Vitamin B6 metabolism - Pandoraea pnomenusa RB38
KEGG pathway ppno00750
Class: Metabolism > Metabolism of cofactors and vitamins
